Organism: Nomascus leucogenys. Proteins placed by automatic annotation (unreviewed entries).

Member: 17beta-estradiol 17-dehydrogenase (EC 1.1.1.62). Genes: HSD17B1 (G1RLG6)
  17beta-estradiol + NADP(+) = estrone + NADPH + H(+) [RHEA:24616]
  17beta-estradiol + NAD(+) = estrone + NADH + H(+) [RHEA:24612]

Pathway: estrogen biosynthesis (steroid biosynthesis) in Nomascus leucogenys.
